Organism: Acer truncatum
Source: MapMan bin assignment (PLAZA 5.0)

Genes assigned to this bin (1):
- Atru.chr4.980

MapMan bin: Cell cycle organisation > mitosis and meiosis > meiotic recombination > meiotic crossover > RTR Holliday junction dissolution complex > topoisomerase component TOP3-alpha
Identifier: 13.3.5.5.3.2
Parent bin: Cell cycle organisation > mitosis and meiosis > meiotic recombination > meiotic crossover > RTR Holliday junction dissolution complex
